RNA processing > pre-mRNA splicing > spliceosome-associated non-snRNP factor activities > splicing factor (SCL28/30/33)
Carpinus fangiana, MapMan bin assignment (PLAZA 5.0)

Identifier: 16.2.6.2
Parent bin: RNA processing > pre-mRNA splicing > spliceosome-associated non-snRNP factor activities

Genes assigned to this bin (1):
- Cfa001468
